AGORA2 Olsenella uli DSM 7084: Tryptophan metabolism
Organism: Olsenella uli DSM 7084
8 reactions and 5 genes.
Reactions are grouped by the subsystem they have in other AGORA2 strains.

1. 5-Hydroxy-L-Tryptophan Decarboxy-Lyase (5HLTDL), EC 4.1.1.28
   5-hydroxy-L-tryptophan + proton -> Carbon dioxide + Serotonin  (cytoplasm)
   Genes: g.2670.peg.141

2. 5-Hydroxykynurenamine Decarboxy-Lyase (5HXKYNDCL), EC 4.1.1.28
   5-hydroxykynurenine + proton -> 5-Hydroxykynurenamine + Carbon dioxide  (cytoplasm)
   Genes: g.2670.peg.141

3. Indoleacetate decarboxylase (IND3ACDC)
   proton + indole-3-acetate -> Carbon dioxide + Skatole, methylindole  (cytoplasm)
   Genes: OLSU_RS00640 [E1QXZ2]

4. tryptophan synthase (indoleglycerol phosphate) (TRPS1), EC 4.2.1.20
   C-(3-Indolyl)-glycerol 3-phosphate + L-serine -> Glyceraldehyde 3-phosphate + Water + L-tryptophan  (cytoplasm)
   Genes: 633147.4.1253_10.peg

5. L-Tryptophan Decarboxy-Lyase (LTDCL), EC 4.1.1.28
   proton + L-tryptophan -> Carbon dioxide + Tryptamine  (cytoplasm)
   Genes: g.2670.peg.141

6. tryptophan transaminase (TRPTA), EC 2.6.1.27
   2-Oxoglutarate + L-tryptophan <-> L-glutamate + Indolepyruvate  (cytoplasm)
   Genes: 633147.4.peg.1310

7. tryptophan synthase (indoleglycerol phosphate) (TRPS3), EC 4.1.2.8, 4.2.1.20
   C-(3-Indolyl)-glycerol 3-phosphate -> Glyceraldehyde 3-phosphate + Indole  (cytoplasm)
   Genes: 633147.4.peg.1253

8. tryptophan synthase (indole) (TRPS2), EC 4.2.1.122, 4.2.1.20
   Indole + L-serine -> Water + L-tryptophan  (cytoplasm)
   Genes: 633147.4.peg.1253